EMBL GEMs Haloactinobacterium album DSM 21368: Mannan Metabolism
Organism: Haloactinobacterium album DSM 21368
3 reactions and 1 gene.
The model file names no subsystems; reactions are grouped by the subsystem or pathway that their identifiers have in BiGG, VMH, KEGG or MetaCyc, so a group may be only a fragment of its pathway.

- H2O + Mannotetraose -> D-Mannose + Mannotriose (beta-1,4) in the cytosol. Mannase, encoded by WP_089771595.1.
- H2O + Mannotriose (beta-1,4) -> D-Mannose + Mannobiose (beta-1,4) in the cytosol. Mannase, encoded by WP_089771595.1.
- H2O + Mannobiose (beta-1,4) -> 2 D-Mannose in the cytosol. Mannase, encoded by WP_089771595.1.